Arginine biosynthesis in Streptobacillus moniliformis DSM 12112

Genome GCF_000024565.1 (Fusobacteriota); 1 of 12 orthologous groups present.

- ArgF, Ornithine carbamoyltransferase (COG0078; EC 2.1.3.3): SMON_RS00900 (WP_012858227.1, 330 aa)
Not found in this genome: ArgA (COG1246), ArgJ (COG1364), ArgB (COG0548), ArgC (COG0002), ArgD (COG0160), ArgD (COG4992), ArgE (COG0624), CarA (COG0505), CarB (COG0458), ArgG (COG0137), ArgH (COG0165)
